Organism: Elaeophora elaphi. Proteins placed by automatic annotation (unreviewed entries).

Sub-pathway: pyruvate from L-alanine
Step 1 of 1: alanine transaminase (EC 2.6.1.2). Genes: A0A0R3RNI9
  L-alanine + 2-oxoglutarate = pyruvate + L-glutamate [RHEA:19453]

Pathway: L-alanine degradation via transaminase pathway (amino-acid degradation) in Elaeophora elaphi.
